Pyruvate fermentation to lactate in Agarivorans albus MKT 106

Class: Fermentation. Proteins placed by automatic annotation (unreviewed entries).

Sub-pathway: (S)-lactate from pyruvate
Step 1 of 1: L-lactate dehydrogenase (EC 1.1.1.27). Genes: ldh (AALB_3199, R9PP36)
  (S)-lactate + NAD(+) = pyruvate + NADH + H(+) [RHEA:23444]
